Tyrosine metabolism - Sediminicola sp. YIK13
KEGG pathway syi00350
Organism: Sediminicola sp. YIK13 (Prokaryotes > Bacteria > Bacteroidota > Sediminicola)
The steps and any description are KEGG's general ones. This genome's genes are matched to them by orthology.
Class: Metabolism > Amino acid metabolism

Tyrosine degradation, tyrosine => homogentisate (module M00044, partly present)
(1) L-Tyrosine <=> 3-(4-Hydroxyphenyl)pyruvate. L-Tyrosine + 2-Oxoglutarate <=> 3-(4-Hydroxyphenyl)pyruvate + L-Glutamate (R00734, EC 2.6.1.1, 2.6.1.9). Catalysed by aspartate aminotransferase: SB49_01785, SB49_00395, SB49_00650; histidinol-phosphate aminotransferase: SB49_04455.
(2) 3-(4-Hydroxyphenyl)pyruvate => Homogentisate. 3-(4-Hydroxyphenyl)pyruvate + Oxygen <=> Homogentisate + CO2 (R02521, EC 1.13.11.27). Catalysed by 4-hydroxyphenylpyruvate dioxygenase: SB49_13170.
(3) Homogentisate => 4-Maleylacetoacetate. Homogentisate + Oxygen <=> 4-Maleylacetoacetate (R02519, EC 1.13.11.5). Catalysed by homogentisate 1,2-dioxygenase: SB49_10025.
(4) 4-Maleylacetoacetate => 4-Fumarylacetoacetate. Reaction R03181. No gene is listed for this step.
(5) 4-Fumarylacetoacetate => Acetoacetate + Fumarate. Acetoacetate + Fumarate <=> 4-Fumarylacetoacetate + H2O (R01364, EC 3.7.1.2). Catalysed by fumarylacetoacetase: SB49_05230.

Further reactions
3,4-Dihydroxy-L-phenylalanine => Dopamine. 3,4-Dihydroxy-L-phenylalanine <=> Dopamine + CO2 (R02080, EC 4.1.1.28). Catalysed by aromatic-L-amino-acid/L-tryptophan decarboxylase: SB49_11440.
L-Tyrosine => Tyramine. L-Tyrosine <=> Tyramine + CO2 (R00736, EC 4.1.1.28). Catalysed by aromatic-L-amino-acid/L-tryptophan decarboxylase: SB49_11440.
3,4-Dihydroxyphenylethyleneglycol <=> 3,4-Dihydroxymandelaldehyde. 3,4-Dihydroxyphenylethyleneglycol + NAD+ <=> 3,4-Dihydroxymandelaldehyde + NADH + H+ (R04880, EC 1.1.1.1). Catalysed by alcohol dehydrogenase, propanol-preferring: SB49_09405.
